# Tryptophan metabolism - Actinoalloteichus hoggarensis
KEGG pathway ahg00380
Organism: Actinoalloteichus hoggarensis (Prokaryotes > Bacteria > Actinomycetota > Actinoalloteichus)
Derived from the reference map by orthology, which does not show that the pathway is active here.
Class: Metabolism > Amino acid metabolism

## Reactions
* L-Tryptophan => L-Formylkynurenine. L-Tryptophan + Oxygen <=> L-Formylkynurenine (R00678, EC 1.13.11.11). Catalysed by tryptophan 2,3-dioxygenase: kynA2 (AHOG_26665), kynA1 (AHOG_16430).
* L-Formylkynurenine => L-Kynurenine. L-Formylkynurenine + H2O <=> Formate + L-Kynurenine (R01959, EC 3.5.1.9). Catalysed by arylformamidase: nlhH3 (AHOG_24315).
* 3-Hydroxy-L-kynurenine => 3-Hydroxyanthranilate. 3-Hydroxy-L-kynurenine + H2O <=> 3-Hydroxyanthranilate + L-Alanine (R02668, EC 3.7.1.3). Catalysed by kynureninase: kynU (AHOG_26670).
* 5-Hydroxy-L-tryptophan => Serotonin. 5-Hydroxy-L-tryptophan <=> Serotonin + CO2 (R02701, EC 4.1.1.28). Catalysed by aromatic-L-amino-acid/L-tryptophan decarboxylase: ddc2 (AHOG_18795).
* L-Tryptophan => Tryptamine. L-Tryptophan <=> Tryptamine + CO2 (R00685, EC 4.1.1.105, 4.1.1.28). Catalysed by aromatic-L-amino-acid/L-tryptophan decarboxylase: ddc2.
* 2-Aminophenol => 2-Aminophenoxazin-3-one. 4 2-Aminophenol + 3 Oxygen <=> 2 2-Aminophenoxazin-3-one + 6 H2O (R00074, EC 1.10.3.4). Catalysed by o-aminophenol oxidase: phsA2 (AHOG_10810), phsA1 (AHOG_10805).
* 3-Hydroxyanthranilate => Cinnavalininate. 2 3-Hydroxyanthranilate + 4 Oxygen <=> Cinnavalininate + 2 Superoxide + 2 Hydrogen peroxide + 2 H+ (R02670, EC 1.11.1.6). Catalysed by catalase: katE (AHOG_12455), katA (AHOG_01075).
* Indole-3-acetaldehyde => Indole-3-acetate. Indole-3-acetaldehyde + NAD+ + H2O <=> Indole-3-acetate + NADH + H+ (R02678, EC 1.2.1.3). Catalysed by aldehyde dehydrogenase (NAD+): ald1 (AHOG_07450), aldA (AHOG_25250), puuC (AHOG_13525).
* L-Formylkynurenine => Formylanthranilate. L-Formylkynurenine + H2O <=> Formylanthranilate + L-Alanine (R03936, EC 3.7.1.3). Catalysed by kynureninase: kynU.
* Formylanthranilate => Anthranilate. Formylanthranilate + H2O <=> Formate + Anthranilate (R00988, EC 3.5.1.9). Catalysed by arylformamidase: nlhH3.
* L-Kynurenine => Anthranilate. L-Kynurenine + H2O <=> Anthranilate + L-Alanine (R00987, EC 3.7.1.3). Catalysed by kynureninase: kynU.
* 3-Hydroxykynurenamine => 4,8-Dihydroxyquinoline. 3-Hydroxykynurenamine + Oxygen <=> 4,8-Dihydroxyquinoline + Ammonia + Hydrogen peroxide (R04907, EC 1.4.3.4). Catalysed by monoamine oxidase: rebO (AHOG_07990).
* 2-Oxoadipate => Glutaryl-CoA. 2-Oxoadipate + CoA + NAD+ <=> Glutaryl-CoA + CO2 + NADH + H+ (R01933, EC 1.2.1.-). Catalysed by dihydrolipoyl dehydrogenase: lpd (AHOG_23000), lpdC (AHOG_05855).
* Glutaryl-CoA => Crotonoyl-CoA. Glutaryl-CoA + Electron-transferring flavoprotein <=> Crotonoyl-CoA + Reduced electron-transferring flavoprotein + CO2 (R02488, EC 1.3.8.6). Catalysed by glutaryl-CoA dehydrogenase: acdA4 (AHOG_26655).
* Crotonoyl-CoA => (S)-3-Hydroxybutanoyl-CoA. (S)-3-Hydroxybutanoyl-CoA <=> Crotonoyl-CoA + H2O (R03026, EC 4.2.1.17). Catalysed by enoyl-CoA hydratase: AHOG_06140.
* Acetoacetyl-CoA => Acetyl-CoA. 2 Acetyl-CoA <=> CoA + Acetoacetyl-CoA (R00238, EC 2.3.1.9). Catalysed by acetyl-CoA C-acetyltransferase: fadA1 (AHOG_03670), AHOG_06920.
* 5-Hydroxy-N-formylkynurenine => 5-Hydroxykynurenine. 5-Hydroxy-N-formylkynurenine + H2O <=> 5-Hydroxykynurenine + Formate (R04911, EC 3.5.1.9). Catalysed by arylformamidase: nlhH3.
* 5-Hydroxykynurenine => 5-Hydroxykynurenamine. 5-Hydroxykynurenamine + CO2 <=> 5-Hydroxykynurenine (R04909, EC 4.1.1.28). Catalysed by aromatic-L-amino-acid/L-tryptophan decarboxylase: ddc2.
* 5-Hydroxykynurenamine => 4,6-Dihydroxyquinoline. 5-Hydroxykynurenamine + H2O + Oxygen <=> 4,6-Dihydroxyquinoline + Ammonia + Hydrogen peroxide + H2O (R04908, EC 1.4.3.4). Catalysed by monoamine oxidase: rebO.
* Serotonin => 5-Hydroxyindoleacetaldehyde. Serotonin + H2O + Oxygen <=> 5-Hydroxyindoleacetaldehyde + Ammonia + Hydrogen peroxide (R02908, EC 1.4.3.4). Catalysed by monoamine oxidase: rebO.
* 5-Hydroxyindoleacetaldehyde => 5-Hydroxyindoleacetate. 5-Hydroxyindoleacetaldehyde + NAD+ + H2O <=> 5-Hydroxyindoleacetate + H+ + NADH (R04903, EC 1.2.1.3). Catalysed by aldehyde dehydrogenase (NAD+): ald1, aldA, puuC.
* Tryptamine => Indole-3-acetaldehyde. Tryptamine + H2O + Oxygen <=> Indole-3-acetaldehyde + Ammonia + Hydrogen peroxide (R02173, EC 1.4.3.4). Catalysed by monoamine oxidase: rebO.
